Purine nucleoside salvage in Stenotrophomonas panacihumi

Class: Purine metabolism. Proteins placed by automatic annotation (unreviewed entries).

Member: purine-nucleoside phosphorylase (EC 2.4.2.1). Genes: ARC20_04810 (A0A0R0ANE8)
  a purine D-ribonucleoside + phosphate = a purine nucleobase + alpha-D-ribose 1-phosphate [RHEA:19805]
